Organism: Manihot esculenta
Source: MapMan bin assignment (MapMan store resource 540)

Component MSH4 (1):
- LOC110629185 (DNA mismatch repair protein MSH4)

Component MSH5 (1):
LOC110611753

MapMan bin: Cell division > meiotic recombination > meiotic crossover > class I interference-sensitive crossover pathway > MutS-gamma Holliday junction stabilizing heterodimer
Identifier: 13.3.5.1.3
Parent bin: Cell division > meiotic recombination > meiotic crossover > class I interference-sensitive crossover pathway
Child terms with annotated genes: Cell division > meiotic recombination > meiotic crossover > class I interference-sensitive crossover pathway > MutS-gamma Holliday junction stabilizing heterodimer > component MSH4 (1); Cell division > meiotic recombination > meiotic crossover > class I interference-sensitive crossover pathway > MutS-gamma Holliday junction stabilizing heterodimer > component MSH5 (1)
